Organism: Pyrodictium occultum. Proteins placed by automatic annotation (unreviewed entries).

Member: 7-carboxy-7-deazaguanine synthase (EC 4.3.99.3). Genes: queE (CF15_04710, A0A0V8RVS3)
  6-carboxy-5,6,7,8-tetrahydropterin + H(+) = 7-carboxy-7-carbaguanine + NH4(+) [RHEA:27974]

Pathway: 7-cyano-7-deazaguanine biosynthesis (purine metabolism) in Pyrodictium occultum.
